RNA processing > pre-mRNA splicing > spliceosome assembly and disassembly > assembly factor (GEMIN2)
Actinidia chinensis, MapMan bin assignment (PLAZA 5.0)

Identifier: 16.2.7.2
Parent bin: RNA processing > pre-mRNA splicing > spliceosome assembly and disassembly

Genes assigned to this bin (2):
- Actinidia33018
- Actinidia35905
